Organism: Haliovirga abyssi IC12, genome GCF_030295325.1 (Fusobacteriota); 10 of 11 orthologous groups of one pathway present.

- PrsA, Phosphoribosylpyrophosphate synthetase (COG0462; EC 2.7.6.1): RDY08_RS07040 (WP_307903667.1, 312 aa)
- HisG, ATP phosphoribosyltransferase (COG0040; EC 2.4.2.17): RDY08_RS00620 (WP_307904510.1, 205 aa)
- HisI2, Phosphoribosyl-ATP pyrophosphohydrolase (COG0140; EC 3.6.1.31): RDY08_RS10360 (WP_307904355.1, 207 aa)
- HisI1, Phosphoribosyl-AMP cyclohydrolase (COG0139; EC 3.5.4.19): RDY08_RS10360 (WP_307904355.1, 207 aa)
- HisA, Phosphoribosylformimino-5-aminoimidazole carboxamide ribonucleotide (ProFAR) isomerase (COG0106; EC 5.3.1.16): RDY08_RS10460 (WP_307904375.1, 245 aa)
- HisF, Imidazole glycerol-phosphate, synthase subunit (COG0107; EC 4.3.2.10): RDY08_RS10365 (WP_307904356.1, 251 aa)
- HisH, Imidazole glycerol-phosphate synthase, glutamine amidotransferase subunit (COG0118; EC 4.3.2.10): RDY08_RS08840 (WP_307904012.1, 199 aa)
- HisB1/GmhB, Histidinol phosphatase, HAD superfamily (COG0241; EC 3.1.3.15): RDY08_RS00765 (WP_307904537.1, 200 aa), RDY08_RS10025 (WP_307904295.1, 178 aa)
- HIS2, Histidinol phosphatase, PHP family (COG1387; EC 3.1.3.15): RDY08_RS02950 (WP_307904933.1, 225 aa), RDY08_RS07015 (WP_307903662.1, 282 aa)
- HisD, Histidinol dehydrogenase (COG0141; EC 1.1.1.23): RDY08_RS07600 (WP_307903771.1, 433 aa)
Not found in this genome: HisB2 (COG0131)

Pathway or system: Histidine biosynthesis.
